# Coenzyme metabolism > chlorophyll metabolism > chlorophyll catabolism > chlorophyll b reductase complex > component NYC1

Organism: Citrus clementina
Source: MapMan bin assignment (PLAZA 5.0)

Genes assigned to this bin (1):
- LOC18055723 (probable chlorophyll(ide) b reductase NYC1, chloroplastic)

Identifier: 7.13.2.4.1
Parent bin: Coenzyme metabolism > chlorophyll metabolism > chlorophyll catabolism > chlorophyll b reductase complex
